One subsystem of EMBL GEMs Desulfosporosinus acidiphilus SJ4, a genome-scale metabolic model of Desulfosporosinus acidiphilus SJ4: 51 reactions and 31 genes.
The model file names no subsystems; reactions are grouped by the subsystem or pathway that their identifiers have in BiGG, VMH, KEGG or MetaCyc, so a group may be only a fragment of its pathway.

1. Acyl-CoA dehydrogenase (butanoyl-CoA), EC 1.3.99.3
   Butanoyl-CoA + FAD <=> Crotonoyl-CoA + FADH2  (cytosol)
   Genes: WP_014825508.1 or WP_014825769.1 or WP_014825777.1 or WP_014826100.1 or WP_014828480.1

2. 3-hydroxyacyl-CoA dehydratase (3-hydroxybutanoyl-CoA), EC 4.2.1.55
   (S)-3-Hydroxybutanoyl-CoA <=> Crotonoyl-CoA + H2O  (cytosol)
   Genes: WP_014825768.1 or WP_014826112.1 or WP_014826116.1 or WP_014826822.1 or WP_014827831.1 or WP_014828482.1

3. Acyl-CoA dehydrogenase (hexanoyl-CoA), EC 1.3.99.3
   FAD + Hexanoyl-CoA (n-C6:0CoA) <=> FADH2 + Trans-Hex-2-enoyl-CoA  (cytosol)
   Genes: WP_014825508.1 or WP_014825769.1 or WP_014825777.1 or WP_014826100.1 or WP_014828480.1

4. 3-hydroxyacyl-CoA dehydratase (3-hydroxyhexanoyl-CoA), EC 4.2.1.74
   (S)-3-Hydroxyhexanoyl-CoA <=> H2O + Trans-Hex-2-enoyl-CoA  (cytosol)
   Genes: WP_014825768.1 or WP_014826112.1 or WP_014826116.1 or WP_014826822.1 or WP_014827297.1 or WP_014827831.1 or WP_014828482.1

5. Acyl-CoA dehydrogenase (octanoyl-CoA), EC 1.3.99.3
   FAD + Octanoyl-CoA (n-C8:0CoA) <=> FADH2 + Trans-Oct-2-enoyl-CoA  (cytosol)
   Genes: WP_014825769.1 or WP_014825777.1 or WP_014826100.1 or WP_014828480.1

6. 3-hydroxyacyl-CoA dehydratase (3-hydroxyoctanoyl-CoA), EC 4.2.1.74
   (S)-3-Hydroxyoctanoyl-CoA <=> H2O + Trans-Oct-2-enoyl-CoA  (cytosol)
   Genes: WP_014825768.1 or WP_014826112.1 or WP_014826116.1 or WP_014826822.1 or WP_014827297.1 or WP_014827831.1 or WP_014828482.1

7. Acyl-CoA dehydrogenase (dodecanoyl-CoA), EC 1.3.99.3
   Dodecanoyl-CoA (n-C12:0CoA) + FAD => Trans-Dodec-2-enoyl-CoA + FADH2  (cytosol)
   Genes: WP_014825769.1 or WP_014825777.1 or WP_014826100.1 or WP_014828480.1

8. 3-hydroxyacyl-CoA dehydratase (3-hydroxydodecanoyl-CoA), EC 4.2.1.74
   (S)-3-Hydroxydodecanoyl-CoA <=> Trans-Dodec-2-enoyl-CoA + H2O  (cytosol)
   Genes: WP_014825768.1 or WP_014826112.1 or WP_014826116.1 or WP_014826822.1 or WP_014827831.1 or WP_014828482.1

9. Acyl-CoA dehydrogenase (tetradecanoyl-CoA), EC 1.3.99.3
   FAD + Tetradecanoyl-CoA (n-C14:0CoA) <=> FADH2 + Trans-Tetradec-2-enoyl-CoA  (cytosol)
   Genes: WP_014825769.1 or WP_014825777.1 or WP_014826100.1 or WP_014828480.1

10. 3-cis-2-trans-enoyl-CoA isomerase, EC 5.3.3.8
   Tetradecenoyl-CoA (n-C14:1CoA) <=> Trans-Tetradec-2-enoyl-CoA  (cytosol)
   Genes: WP_014825905.1 or WP_014826112.1 or WP_014826116.1 or WP_014826822.1 or WP_014827831.1 or WP_014828482.1

11. 3-hydroxyacyl-CoA dehydratase (3-hydroxytetradecanoyl-CoA), EC 4.2.1.74
   (S)-3-Hydroxytetradecanoyl-CoA <=> H2O + Trans-Tetradec-2-enoyl-CoA  (cytosol)
   Genes: WP_014825768.1 or WP_014826112.1 or WP_014826116.1 or WP_014826822.1 or WP_014827297.1 or WP_014827831.1 or WP_014828482.1

12. Acyl-CoA dehydrogenase (octadecanoyl-CoA)
   FAD + Stearoyl-CoA (n-C18:0CoA) <=> FADH2 + Trans-Octadec-2-enoyl-CoA  (cytosol)
   Genes: WP_014825769.1 or WP_014825777.1 or WP_014826100.1 or WP_014828480.1

13. 3-cis-2-trans-enoyl-CoA isomerase, EC 5.3.3.8
   Octadecenoyl-CoA (n-C18:1CoA) <=> Trans-Octadec-2-enoyl-CoA  (cytosol)
   Genes: WP_014825905.1 or WP_014826112.1 or WP_014826116.1 or WP_014826822.1 or WP_014827831.1 or WP_014828482.1

14. 3-hydroxyacyl-CoA dehydratase (3-hydroxyoctadecanoyl-CoA), EC 4.2.1.134
   (S)-3-Hydroxyoctadecanoyl-CoA <=> H2O + Trans-Octadec-2-enoyl-CoA  (cytosol)
   Genes: WP_014826112.1 or WP_014826116.1 or WP_014826822.1 or WP_014827831.1 or WP_014828482.1

15. 3-cis-2-trans-enoyl-CoA isomerase, EC 5.3.3.8
   Hexadecenoyl-CoA (n-C16:1CoA) <=> Trans-Hexadec-2-enoyl-CoA  (cytosol)
   Genes: WP_014825905.1 or WP_014826112.1 or WP_014826116.1 or WP_014826822.1 or WP_014827831.1 or WP_014828482.1

16. Acyl-CoA dehydrogenase (hexadecanoyl-CoA), EC 1.3.99.3
   FAD + Palmitoyl-CoA (n-C16:0CoA) <=> FADH2 + Trans-Hexadec-2-enoyl-CoA  (cytosol)
   Genes: WP_014825769.1 or WP_014825777.1 or WP_014826100.1 or WP_014828480.1

17. 3-hydroxyacyl-CoA dehydratase (3-hydroxyhexadecanoyl-CoA), EC 4.2.1.74
   (S)-3-Hydroxyhexadecanoyl-CoA <=> H2O + Trans-Hexadec-2-enoyl-CoA  (cytosol)
   Genes: WP_014825768.1 or WP_014826112.1 or WP_014826116.1 or WP_014826822.1 or WP_014827297.1 or WP_014827831.1 or WP_014828482.1

18. Acetyl-CoA C-acetyltransferase, EC 2.3.1.9
   2 Acetyl-CoA <=> Acetoacetyl-CoA + CoA  (cytosol)
   Genes: WP_014825774.1 or WP_014827648.1 or WP_014827829.1 or WP_014828481.1

19. 3-hydroxyacyl-CoA dehydrogenase (acetoacetyl-CoA), EC 1.1.1.35
   Acetoacetyl-CoA + H+ + NADH <=> (S)-3-Hydroxybutanoyl-CoA + NAD+  (cytosol)
   Genes: WP_014826104.1 or WP_014827296.1

20. 3-hydroxyacyl-CoA dehydrogenase (acetoacetyl-CoA), EC 1.1.1.35
   (S)-3-Hydroxybutanoyl-CoA + NAD+ => Acetoacetyl-CoA + H+ + NADH  (cytosol)
   Genes: WP_014825905.1 or WP_014826231.1

21. 3-ketoacyl-CoA thiolase, EC 2.3.1.9
   Acetoacetyl-CoA + CoA => 2 Acetyl-CoA  (cytosol)
   Genes: WP_014826230.1

22. Acetyl-CoA C-acyltransferase (butanoyl-CoA) (r), EC 2.3.1.9
   Acetyl-CoA + Butanoyl-CoA <=> 3-Oxohexanoyl-CoA + CoA  (cytosol)
   Genes: WP_014825774.1 or WP_014825779.1 or WP_014827648.1 or WP_014827829.1

23. 3-hydroxyacyl-CoA dehydrogenase (3-oxohexanoyl-CoA), EC 1.1.1.35
   3-Oxohexanoyl-CoA + H+ + NADH <=> (S)-3-Hydroxyhexanoyl-CoA + NAD+  (cytosol)
   Genes: WP_014826104.1 or WP_014827190.1 or WP_014827296.1

24. 3-hydroxyacyl-CoA dehydrogenase (3-oxohexanoyl-CoA), EC 1.1.1.35
   (S)-3-Hydroxyhexanoyl-CoA + NAD+ => 3-Oxohexanoyl-CoA + H+ + NADH  (cytosol)
   Genes: WP_014825905.1 or WP_014826231.1

25. Acetyl-CoA C-acyltransferase (hexanoyl-CoA) (r), EC 2.3.1.9
   Acetyl-CoA + Hexanoyl-CoA (n-C6:0CoA) <=> 3-Oxooctanoyl-CoA + CoA  (cytosol)
   Genes: WP_014825774.1 or WP_014825779.1 or WP_014827648.1

26. 3-hydroxyacyl-CoA dehydrogenase (3-oxooctanoyl-CoA), EC 1.1.1.35
   3-Oxooctanoyl-CoA + H+ + NADH <=> (S)-3-Hydroxyoctanoyl-CoA + NAD+  (cytosol)
   Genes: WP_014826104.1 or WP_014827190.1 or WP_014827296.1

27. 3-hydroxyacyl-CoA dehydrogenase (3-oxooctanoyl-CoA), EC 1.1.1.35
   (S)-3-Hydroxyoctanoyl-CoA + NAD+ => 3-Oxooctanoyl-CoA + H+ + NADH  (cytosol)
   Genes: WP_014825905.1 or WP_014826231.1

28. Acetyl-CoA C-acyltransferase (octanoyl-CoA) (r), EC 2.3.1.9
   Acetyl-CoA + Octanoyl-CoA (n-C8:0CoA) <=> 3-Oxodecanoyl-CoA + CoA  (cytosol)
   Genes: WP_014825774.1 or WP_014825779.1 or WP_014827648.1

29. 3-hydroxyacyl-CoA dehydrogenase (3-oxodecanoyl-CoA), EC 1.1.1.35
   3-Oxodecanoyl-CoA + H+ + NADH <=> (S)-3-Hydroxydecanoyl-CoA + NAD+  (cytosol)
   Genes: WP_014826104.1 or WP_014827190.1 or WP_014827296.1

30. 3-hydroxyacyl-CoA dehydratase (3-hydroxydecanoyl-CoA), EC 4.2.1.74
   (S)-3-Hydroxydecanoyl-CoA <=> Trans-Dec-2-enoyl-CoA + H2O  (cytosol)
   Genes: WP_014825768.1 or WP_014826112.1 or WP_014826116.1 or WP_014826822.1 or WP_014827297.1 or WP_014827831.1 or WP_014828482.1

31. Acyl-CoA dehydrogenase (decanoyl-CoA), EC 1.3.99.3
   Decanoyl-CoA (n-C10:0CoA) + FAD <=> Trans-Dec-2-enoyl-CoA + FADH2  (cytosol)
   Genes: WP_014825769.1 or WP_014825777.1 or WP_014826100.1 or WP_014828480.1

32. 3-hydroxyacyl-CoA dehydrogenase (3-oxodecanoyl-CoA), EC 1.1.1.35
   (S)-3-Hydroxydecanoyl-CoA + NAD+ => 3-Oxodecanoyl-CoA + H+ + NADH  (cytosol)
   Genes: WP_014825905.1 or WP_014826231.1

33. Acetyl-CoA C-acyltransferase (dodecanoyl-CoA) (r), EC 2.3.1.9
   Acetyl-CoA + Dodecanoyl-CoA (n-C12:0CoA) <=> 3-Oxotetradecanoyl-CoA + CoA  (cytosol)
   Genes: WP_014825774.1 or WP_014827648.1

34. 3-hydroxyacyl-CoA dehydrogenase (3-oxotetradecanoyl-CoA), EC 1.1.1.35
   3-Oxotetradecanoyl-CoA + H+ + NADH <=> (S)-3-Hydroxytetradecanoyl-CoA + NAD+  (cytosol)
   Genes: WP_014826104.1 or WP_014827190.1 or WP_014827296.1

35. 3-hydroxyacyl-CoA dehydrogenase (3-oxotetradecanoyl-CoA), EC 1.1.1.35
   (S)-3-Hydroxytetradecanoyl-CoA + NAD+ => 3-Oxotetradecanoyl-CoA + H+ + NADH  (cytosol)
   Genes: WP_014825905.1 or WP_014826231.1

36. Acetyl-CoA C-acyltransferase (tetradecanoyl-CoA) (r), EC 2.3.1.9
   Acetyl-CoA + Tetradecanoyl-CoA (n-C14:0CoA) <=> 3-Oxohexadecanoyl-CoA + CoA  (cytosol)
   Genes: WP_014825774.1 or WP_014825779.1 or WP_014827648.1

37. 3-hydroxyacyl-CoA dehydrogenase (3-oxohexadecanoyl-CoA), EC 1.1.1.35
   3-Oxohexadecanoyl-CoA + H+ + NADH <=> (S)-3-Hydroxyhexadecanoyl-CoA + NAD+  (cytosol)
   Genes: WP_014826104.1 or WP_014827190.1 or WP_014827296.1

38. 3-hydroxyacyl-CoA dehydrogenase (3-oxohexadecanoyl-CoA), EC 1.1.1.35
   (S)-3-Hydroxyhexadecanoyl-CoA + NAD+ => 3-Oxohexadecanoyl-CoA + H+ + NADH  (cytosol)
   Genes: WP_014825905.1 or WP_014826231.1

39. Acetyl-CoA acyltransferase (hexadecanoyl-CoA), (r)
   3-Oxooctadecanoyl-CoA + CoA <=> Acetyl-CoA + Palmitoyl-CoA (n-C16:0CoA)  (cytosol)
   Genes: WP_014825774.1 or WP_014826230.1 or WP_014827648.1

40. Acetyl-CoA carboxylase, EC 6.4.1.2
   Acetyl-CoA + ATP + Bicarbonate => ADP + H+ + Malonyl-CoA + Phosphate  (cytosol)
   Genes: WP_014826878.1 and WP_014827118.1

41. Malonyl-CoA-ACP transacylase, EC 2.3.1.86
   Acyl carrier protein + Malonyl-CoA <=> CoA + Malonyl-[acyl-carrier protein]  (cytosol)
   Genes: WP_014828525.1 or (WP_014828523.1 and WP_014828525.1)

42. Beta-ketoacyl-ACP synthase, EC 2.3.1.86
   Acetyl-ACP + H+ + Malonyl-[acyl-carrier protein] => Acyl carrier protein + Acetoacetyl-ACP + CO2  (cytosol)
   Genes: WP_014828521.1 or WP_014828527.1 or (WP_014828521.1 and WP_014828527.1)

43. Acetyl-CoA ACP transacylase, EC 2.3.1.86
   Acyl carrier protein + Acetyl-CoA <=> Acetyl-ACP + CoA  (cytosol)
   Genes: WP_014828521.1 or WP_014828527.1

44. Beta-ketoacyl-ACP synthase (2), EC 2.3.1.180
   Acetyl-CoA + H+ + Malonyl-[acyl-carrier protein] => Acetoacetyl-ACP + CO2 + CoA  (cytosol)
   Genes: WP_014828521.1 or WP_014828527.1 or (WP_014828521.1 and WP_014828527.1)

45. 3-hydroxy-myristoyl-ACP synthesis
   Dodecanoyl-ACP (n-C12:0ACP) + 2 H+ + Malonyl-[acyl-carrier protein] + NADPH => (R)-3-Hydroxytetradecanoyl-[acyl-carrier protein] + Acyl carrier protein + CO2 + NADP+  (cytosol)
   Genes: (WP_014827226.1 and WP_014828521.1 and WP_014828527.1) or (WP_014828521.1 and WP_014828524.1 and WP_014828527.1)

46. Malonyl-ACP decarboxylase, EC 4.1.1.87
   H+ + Malonyl-[acyl-carrier protein] => Acetyl-ACP + CO2  (cytosol)
   Genes: WP_014828521.1 or WP_014828527.1

47. Acetyl-CoA C-acyltransferase (decanoyl-CoA) (r), EC 2.3.1.9
   3-Oxododecanoyl-CoA + CoA => Acetyl-CoA + Decanoyl-CoA (n-C10:0CoA)  (cytosol)
   Genes: WP_014825774.1 or WP_014827648.1

48. 3-hydroxyacyl-CoA dehydrogenase (3-oxododecanoyl-CoA), EC 1.1.1.35
   3-Oxododecanoyl-CoA + H+ + NADH <=> (S)-3-Hydroxydodecanoyl-CoA + NAD+  (cytosol)
   Genes: WP_014826104.1 or WP_014827190.1 or WP_014827296.1

49. 3-hydroxyacyl-CoA dehydrogenase (3-oxododecanoyl-CoA), EC 1.1.1.35
   (S)-3-Hydroxydodecanoyl-CoA + NAD+ => 3-Oxododecanoyl-CoA + H+ + NADH  (cytosol)
   Genes: WP_014825905.1 or WP_014826231.1

50. 3-hydroxyacyl-CoA dehydrogenase (3-oxooctadecanoyl-CoA), peroxisomal, EC 1.1.1.35
   3-Oxooctadecanoyl-CoA + H+ + NADH <=> (S)-3-Hydroxyoctadecanoyl-CoA + NAD+  (cytosol)
   Genes: WP_014826104.1 or WP_014827296.1

51. 3-hydroxyacyl-CoA dehydrogenase (3-oxooctadecanoyl-CoA), EC 1.1.1.35
   (S)-3-Hydroxyoctadecanoyl-CoA + NAD+ => 3-Oxooctadecanoyl-CoA + H+ + NADH  (cytosol)
   Genes: WP_014825905.1

Genes: WP_014825774.1, WP_014827648.1, WP_014827829.1, WP_014828481.1, WP_014825779.1, WP_014826230.1, WP_014826878.1, WP_014827118.1, WP_014825508.1, WP_014825769.1, WP_014825777.1, WP_014826100.1, WP_014828480.1, WP_014828521.1, WP_014828527.1, WP_014825905.1, WP_014826112.1, WP_014826116.1, WP_014826822.1, WP_014827831.1, WP_014828482.1, WP_014825768.1, WP_014827297.1, WP_014826104.1, WP_014827296.1, WP_014826231.1, WP_014827190.1, WP_014827226.1, WP_014828524.1, WP_014828525.1, WP_014828523.1

Subsystem: Membrane Lipid Metabolism